N(7)-methylguanine-tRNA biosynthesis in Pseudomonas thivervalensis

Class: tRNA modification. Proteins placed by automatic annotation (unreviewed entries).

Member: tRNA (guanine(46)-N(7))-methyltransferase (EC 2.1.1.33). Genes: trmB (CEQ51_26670, A0A176NL57)
  guanosine(46) in tRNA + S-adenosyl-L-methionine = N(7)-methylguanosine(46) in tRNA + S-adenosyl-L-homocysteine [RHEA:42708]
